Mannose type O-glycan biosynthesis - Nonomuraea fuscirosea
KEGG pathway nfs00515
Organism: Nonomuraea fuscirosea (Prokaryotes > Bacteria > Actinomycetota > Nonomuraea)
Derived from the reference map by orthology, which does not show that the pathway is active here.
Class: Metabolism > Glycan biosynthesis and metabolism

[Reactions]
* Dolichyl phosphate D-mannose + [Protein]-L-serine => (Man)1 (Ser/Thr)1. Dolichyl phosphate D-mannose + [Protein]-L-serine <=> Dolichyl phosphate + G13027 (R07620, EC 2.4.1.109). Catalysed by dolichyl-phosphate-mannose-protein mannosyltransferase: OIE67_53790, OIE67_53800.
